A KEGG organism pathway
Organism: Metarhizium brunneum (Eukaryotes > Fungi > Ascomycetes > Sordariomycetes)
Projected from a reference pathway through KEGG orthologs, so not all of it need apply to this organism.

## Reactions
* (3S)-3-Hydroxyadipyl-CoA => 3-Oxoadipyl-CoA. (3S)-3-Hydroxyadipyl-CoA + NAD+ <=> 3-Oxoadipyl-CoA + NADH + H+ (R06941, EC 1.1.1.157). Catalysed by 3-hydroxybutyryl-CoA dehydrogenase: G6M90_00g004300 (26245112).
* Phenylacetic acid => 2-Hydroxyphenylacetate. Phenylacetic acid + [Reduced NADPH---hemoprotein reductase] + Oxygen <=> 2-Hydroxyphenylacetate + [Oxidized NADPH---hemoprotein reductase] + H2O (R05487, EC 1.14.14.54). Catalysed by phenylacetate 2-hydroxylase: phacA_1 (26243772), phacA_0 (26245841).
* Phenylpyruvate <=> L-Phenylalanine. L-Phenylalanine + 2-Oxoglutarate <=> Phenylpyruvate + L-Glutamate (R00694, EC 2.6.1.1, 2.6.1.5, 2.6.1.57, 2.6.1.9). Catalysed by histidinol-phosphate aminotransferase: his3_0 (26237564); aromatic amino acid aminotransferase I / 2-aminoadipate transaminase: ARO8 (26243327); aspartate aminotransferase, cytoplasmic: AAT2 (26237680), aat2 (26242357); aspartate aminotransferase, mitochondrial: Got2 (26241830).
* L-Phenylalanine => Phenylpyruvate. L-Phenylalanine + H2O + Oxygen <=> Phenylpyruvate + Ammonia + Hydrogen peroxide (R00689, EC 1.4.3.2). Catalysed by L-amino-acid oxidase: lox (26246814).
* 2-Phenylacetamide => Phenylacetic acid. 2-Phenylacetamide + H2O <=> Phenylacetic acid + Ammonia (R02540, EC 3.5.1.4). Catalysed by amidase: G6M90_00g035160 (26239473), G6M90_00g036100 (26239566), G6M90_00g044080 (26240305), G6M90_00g103570 (26240414), amdS_4 (26240873), amdS_3 (26241000), amdS_1 (26246991), amdS_0 (26247171), G6M90_00g105960 (26247584), amdS_2 (90967964).
* L-Phenylalanine => trans-Cinnamate. L-Phenylalanine <=> trans-Cinnamate + Ammonia (R00697, EC 4.3.1.24). Catalysed by phenylalanine ammonia-lyase: PAL1_0 (26237386), cctP_3 (26243091), cctP_0 (26245029), cctP_1 (26247838).
* L-Phenylalanine => 2-Phenylacetamide. L-Phenylalanine + Oxygen <=> 2-Phenylacetamide + CO2 (R00698, EC 1.11.1.21). Catalysed by catalase-peroxidase: katG (26245795).
* L-Phenylalanine => Phenethylamine. L-Phenylalanine <=> Phenethylamine + CO2 (R00699, EC 4.1.1.28). Catalysed by aromatic-L-amino-acid/L-tryptophan decarboxylase: DDC (26239269).
* Phenethylamine <=> Phenylacetaldehyde. Phenethylamine + Oxygen + H2O <=> Phenylacetaldehyde + Ammonia + Hydrogen peroxide (R02613, EC 1.4.3.21, 1.4.3.4). Catalysed by monoamine oxidase: G6M90_00g031850 (26243920), MAOA (26244041), G6M90_00g089730 (26245497); primary-amine oxidase: AOC1 (26237567), cao1_0 (26242582), AO-I_2 (26244213), AO-I_3 (26246414), AMO (26246480), cao1_1 (26247002).

Name of this pathway: Phenylalanine metabolism - Metarhizium brunneum
KEGG pathway mbrn00360
Class: Metabolism > Amino acid metabolism
